# Secondary metabolism > terpenoids > isoprenyl diphosphate biosynthesis > isoprenyl diphosphate synthase (IDS)

Organism: Cardamine hirsuta
Source: MapMan bin assignment (PLAZA 5.0)

Genes assigned to this bin (10):
CARHR089250 CARHR095720 CARHR095730 CARHR095740 CARHR109210 CARHR109230 CARHR184830 CARHR245170 CARHR284770 CARHR294180

Identifier: 9.1.3.3
Parent bin: Secondary metabolism > terpenoids > isoprenyl diphosphate biosynthesis
